UDP-alpha-D-glucuronate biosynthesis in Thermocrinis albus DSM 14484

Class: Nucleotide-sugar biosynthesis. Proteins placed by automatic annotation (unreviewed entries).

Sub-pathway: UDP-alpha-D-glucuronate from UDP-alpha-D-glucose
Step 1 of 1: UDP-glucose 6-dehydrogenase (EC 1.1.1.22). Genes: Thal_1243 (D3SM95)
  UDP-alpha-D-glucose + 2 NAD(+) + H2O = UDP-alpha-D-glucuronate + 2 NADH + 3 H(+) [RHEA:23596]
